Pentose phosphate pathway in Neisseria brasiliensis
Subsystem of 2666100.4 (emmamglass/ProbioticsAndWomensHealth), a genome-scale metabolic model of Neisseria brasiliensis. It holds 16 reactions and 17 genes.
The model file names no subsystems; reactions are grouped by the subsystem or pathway that their identifiers have in BiGG, VMH, KEGG or MetaCyc, so a group may be only a fragment of its pathway.
Identifiers like nbl:GJV52_01030 are KEGG genes, often of other species, which seem to stand in for this genome's matching genes.

1. Phosphoglucomutase (rxn34262_c), EC 5.4.2.2, 5.4.2.7
   Ribose 1-phosphate <=> alpha-D-Ribose 5-phosphate  (cytosol)
   Genes: nbl:GJV52_01030 or salx:SALLE_v1c03860

2. Transketolase (rxn34273_c), EC 2.2.1.1
   D-Xylulose5-phosphate + alpha-D-Ribose 5-phosphate <=> Glyceraldehyde3-phosphate + Sedoheptulose7-phosphate  (cytosol)
   Genes: nbl:GJV52_01220

3. Transaldolase (rxn33318_c), EC 2.2.1.2
   Glyceraldehyde3-phosphate + Sedoheptulose7-phosphate <=> D-Erythrose4-phosphate + D-fructose-6-phosphate  (cytosol)
   Genes: nbl:GJV52_04100

4. D-Fructose 6-phosphate:D-glyceraldehyde-3-phosphate glycolaldehyde transferase (rxn27536_c), EC 2.2.1.1
   D-Xylulose5-phosphate + D-Erythrose4-phosphate <=> Glyceraldehyde3-phosphate + 6-O-phosphonato-beta-D-fructofuranose  (cytosol)
   Genes: nbl:GJV52_01220

5. 2-Dehydro-3-Deoxy-D-Gluconate-6-Phosphate D-Glyceraldehyde-3-Phosphate-Lyase (rxn03884_c), EC 4.1.2.-, 4.1.2.14
   2-Keto-3-deoxy-6-phosphogluconate <=> Pyruvate + Glyceraldehyde3-phosphate  (cytosol)
   Genes: nbl:GJV52_08755

6. 6-phosphoglucose dehydrogenase (rxn38115_c), EC 1.1.1.49
   NADP + beta-D-Glucose 6-phosphate <=> NADPH + H+ + 6-phospho-D-glucono-1-5-lactone  (cytosol)
   Genes: nbl:GJV52_08765

7. 6-Phosphogluconolactonase (rxn19018_c), EC 3.1.1.31
   6-phospho-D-glucono-1-5-lactone + H2O <=> 6-Phospho-D-gluconate + H+  (cytosol)
   Genes: nbl:GJV52_08770

8. 6-Phospho-D-gluconate hydro-lyase(2-dehydro-3-deoxy-6-phospho-D-gluconate-forming) (rxn15296_c), EC 4.2.1.12
   6-Phospho-D-gluconate => 2-Dehydro-3-deoxy-D-galactonate 6-phosphate + H2O  (cytosol)
   Genes: nbl:GJV52_08760

9. Phosphogluconate Dehydrogenase (Decarboxylating) (rxn38009_c), EC 1.1.1.351, 1.1.1.44
   NADP + 6-Phospho-D-gluconate <=> NADPH + CO2 + D-Ribulose5-phosphate  (cytosol)
   Genes: nbl:GJV52_05660 or mkr:MKOR_00050

10. Erythrose-4-Phosphate Epimerase (rxn28146_c), EC 5.1.3.1
   D-Ribulose5-phosphate <=> D-Xylulose5-phosphate  (cytosol)
   Genes: nbl:GJV52_12435

11. 5-phosphoribose isomerase (rxn38284_c), EC 5.3.1.6
   ribose-5-phosphate <=> D-Ribulose5-phosphate  (cytosol)
   Genes: nbl:GJV52_09915

12. Gluconokinase (rxn34226_c), EC 2.7.1.12
   GLCN + ATP <=> ADP + H+ + 6-Phospho-D-gluconate  (cytosol)
   Genes: nbl:GJV52_03185

13. ATP:(R)-glycerate 2-phosphotransferase (rxn27876_c), EC 2.7.1.-, 2.7.1.165, 2.7.1.31
   ATP + Glycerate <=> ADP + H+ + 2-Phospho-D-glycerate  (cytosol)
   Genes: nbl:GJV52_10690 or tni:TVNIR_3182

14. Ribokinase (rxn33469_c), EC 2.7.1.15
   D-Ribose + ATP <=> ADP + H+ + ribose-5-phosphate  (cytosol)
   Genes: pvg:CRN77_11395

15. 5-phosphoribose pyrophosphorylase (rxn38273_c), EC 2.7.6.1
   ATP + ribose-5-phosphate <=> AMP + H+ + PRPP  (cytosol)
   Genes: nbl:GJV52_10195

16. Deoxyribokinase (rxn01987_c), EC 2.7.1.15
   deoxyribose-5-phosphate + ADP + H+ <=> Thyminose + ATP  (cytosol)
   Genes: pvg:CRN77_11395

Genes: nbl:GJV52_12435, nbl:GJV52_01030, salx:SALLE_v1c03860, nbl:GJV52_04100, nbl:GJV52_01220, nbl:GJV52_09915, nbl:GJV52_08770, nbl:GJV52_08765, nbl:GJV52_08755, nbl:GJV52_10690, tni:TVNIR_3182, nbl:GJV52_08760, nbl:GJV52_05660, mkr:MKOR_00050, nbl:GJV52_03185, pvg:CRN77_11395, nbl:GJV52_10195